# Propanoate metabolism - Sideroxyarcus emersonii
KEGG pathway seme00640
Organism: Sideroxyarcus emersonii (Prokaryotes > Bacteria > Betaproteobacteria > Sideroxyarcus)
The steps and any description are KEGG's general ones. This genome's genes are matched to them by orthology.
Class: Metabolism > Carbohydrate metabolism

Reactions
* 3-Oxopropanoate => Acetyl-CoA. 3-Oxopropanoate + CoA + NAD+ <=> Acetyl-CoA + CO2 + NADH + H+ (R00705, EC 1.2.1.18, 1.2.1.27). Catalysed by malonate-semialdehyde dehydrogenase (acetylating) / methylmalonate-semialdehyde dehydrogenase: MIZ01_1953.
* 3-Oxopropanoate => Acetyl-CoA. 3-Oxopropanoate + CoA + NADP+ <=> Acetyl-CoA + CO2 + NADPH + H+ (R00706, EC 1.2.1.18). Catalysed by malonate-semialdehyde dehydrogenase (acetylating) / methylmalonate-semialdehyde dehydrogenase: MIZ01_1953.
* Oxaloacetate + Propanoyl-CoA <=> 2-Methylcitrate. 2-Methylcitrate + CoA <=> Propanoyl-CoA + Oxaloacetate + H2O (R00931, EC 2.3.3.5). Catalysed by 2-methylcitrate synthase: MIZ01_1766.
* 2-Methylcitrate => (Z)-But-2-ene-1,2,3-tricarboxylate. 2-Methylcitrate <=> (Z)-But-2-ene-1,2,3-tricarboxylate + H2O (R04424, EC 4.2.1.79). Catalysed by 2-methylcitrate dehydratase: MIZ01_1767.
* (2S,3R)-3-Hydroxybutane-1,2,3-tricarboxylate <=> Succinate. (2S,3R)-3-Hydroxybutane-1,2,3-tricarboxylate <=> Pyruvate + Succinate (R00409, EC 4.1.3.30). Catalysed by methylisocitrate lyase: MIZ01_1765.
* Propanoyl-CoA <=> Propionyladenylate. Propionyladenylate + CoA <=> AMP + Propanoyl-CoA (R00926, EC 6.2.1.1, 6.2.1.17). Catalysed by acetyl-CoA synthetase: MIZ01_1100; propionyl-CoA synthetase: MIZ01_1768.
* Propionyladenylate <=> Propanoate. ATP + Propanoate <=> Diphosphate + Propionyladenylate (R01354, EC 6.2.1.1, 6.2.1.17). Catalysed by acetyl-CoA synthetase: MIZ01_1100; propionyl-CoA synthetase: MIZ01_1768.
* Propanoyl-CoA => 2-Oxobutanoate. 2 Oxidized ferredoxin + 2-Oxobutanoate + CoA <=> 2 Reduced ferredoxin + Propanoyl-CoA + CO2 + 2 H+ (R01199, EC 1.2.7.1). Catalysed by pyruvate ferredoxin oxidoreductase alpha subunit: MIZ01_0748; pyruvate ferredoxin oxidoreductase beta subunit: MIZ01_0749; pyruvate ferredoxin oxidoreductase gamma subunit: MIZ01_0747.
* Enzyme N6-(dihydrolipoyl)lysine => Enzyme N6-(lipoyl)lysine. Enzyme N6-(dihydrolipoyl)lysine + NAD+ <=> Enzyme N6-(lipoyl)lysine + NADH + H+ (R07618, EC 1.8.1.4). Catalysed by dihydrolipoyl dehydrogenase: MIZ01_2234.
* Propenoyl-CoA => Propanoyl-CoA. Propanoyl-CoA + NADP+ <=> Propenoyl-CoA + NADPH + H+ (R00919, EC 1.3.1.-). Catalysed by acrylyl-CoA reductase (NADPH): MIZ01_1606.
* Acetyl-CoA => Malonyl-CoA. ATP + Acetyl-CoA + HCO3- <=> ADP + Orthophosphate + Malonyl-CoA (R00742, EC 6.4.1.2). Catalysed by acetyl-CoA carboxylase, biotin carboxylase subunit: MIZ01_2588; acetyl-CoA carboxylase carboxyl transferase subunit alpha: MIZ01_1208; acetyl-CoA carboxylase carboxyl transferase subunit beta: MIZ01_1868; acetyl-CoA carboxylase biotin carboxyl carrier protein: MIZ01_2587.
* (S)-Methylmalonate semialdehyde => Propanoyl-CoA. (S)-Methylmalonate semialdehyde + CoA + NAD+ <=> Propanoyl-CoA + CO2 + NADH + H+ (R00935, EC 1.2.1.27). Catalysed by malonate-semialdehyde dehydrogenase (acetylating) / methylmalonate-semialdehyde dehydrogenase: MIZ01_1953.
* Succinate <=> Succinyl-CoA. ATP + Succinate + CoA <=> ADP + Orthophosphate + Succinyl-CoA (R00405, EC 6.2.1.5). Catalysed by succinyl-CoA synthetase alpha subunit: MIZ01_0416; succinyl-CoA synthetase beta subunit: MIZ01_0415.

Compounds on the reference map, across all species
Acetyl-CoA; Succinate; Thiamin diphosphate; Malonyl-CoA; Succinyl-CoA; beta-Alanine; Propanoyl-CoA; 2-Oxobutanoate; Glycerone phosphate; Propanoate; (S)-Lactate; 3-Oxopropanoate; (S)-Lactaldehyde; Propanal; Acrylic acid; Methylglyoxal; Propane-1,2-diol; (S)-Methylmalonyl-CoA; Propynoate; Lactoyl-CoA; Propenoyl-CoA; 3-Hydroxypropanoate; (R)-Methylmalonyl-CoA; Methylmalonate; 2-Methylcitrate; beta-Alanyl-CoA; Propanoyl phosphate; (Z)-But-2-ene-1,2,3-tricarboxylate; (2S,3R)-3-Hydroxybutane-1,2,3-tricarboxylate; Hydroxyacetone; 3-Hydroxypropionyl-CoA; Propane-1-ol; Propionyladenylate; 2-Hydroxybutanoic acid; 3-Oxopropionyl-CoA; (S)-Methylmalonate semialdehyde; Enzyme N6-(lipoyl)lysine; Enzyme N6-(dihydrolipoyl)lysine; 2-(alpha-Hydroxypropyl)thiamine diphosphate; Enzyme N6-(S-propyldihydrolipoyl)lysine; 2-Methyl-trans-aconitate

Modules complete in this genome
* Methylcitrate cycle (M00982)

Related pathways
* Glycolysis / Gluconeogenesis; Citrate cycle (TCA cycle); Glycine, serine and threonine metabolism; Cysteine and methionine metabolism; Valine, leucine and isoleucine degradation; beta-Alanine metabolism; Pyruvate metabolism; C5-Branched dibasic acid metabolism; Pantothenate and CoA biosynthesis
